Thyroid hormone synthesis - Macaca mulatta (rhesus monkey)
KEGG pathway mcc04918
Organism: Macaca mulatta (rhesus monkey) (Eukaryotes > Animals > Mammals > Primates)
The steps and any description are KEGG's general ones. This genome's genes are matched to them by orthology.
Class: Organismal Systems > Endocrine system

Thyroid hormones triiodothyronine (T3) and thyroxine (T4) are essential for normal development, growth and metabolic homeostasis in all vertebrates, and synthesized in the thyroid gland. The functional unit of the thyroid gland is the follicle, delimited by a monolayer of thyrocytes. Polarized thyrocytes surround the follicular lumen; with their basal and apical surfaces facing the bloodstream and the lumen, respectively. To synthesize thyroid hormones, thyrocytes take up iodide at their basal side and concentrate it into the lumen. They also secrete in this lumen the specialized protein thyroglobulin (TG) which serves as a store for the hormones. In the follicular lumen oxidation of iodine, iodination of tyrosines (MIT, 3-monoiodotyrosine; DIT, 3,5-diiodotyrosine) and coupling of iodotyrosines takes place on tyrosine residues in TG, resulting in T3 and T4 synthesis. Iodinated TG is resorbed through the apical membrane and degraded to form T3/T4 in lysosomes; the T3/T4 is then secreted through the basal membrane.

Interactions and regulation (reference wiring, genes placed by orthology)
Key: -> activation, -| inhibition, => induced expression, =| repressed expression, --- binding, -+- dissociation, ..> indirect effect, -/- lost interaction, ... state change.
TSHB/CGA -> TSHR
TSHR -> 100424899 [GNAS]/694289 [GNAS]; GNAQ
GNAQ -> PLCB2 group (PLCB2, PLCB3, PLCB1, PLCB4)
PLCB2 group -> Diacylglycerol; D-myo-Inositol 1,4,5-trisphosphate
D-myo-Inositol 1,4,5-trisphosphate -> ITPR1/ITPR2/ITPR3
Diacylglycerol -> PRKCA/PRKCB/PRKCG
PRKCA/PRKCB/PRKCG -> TTF1; TTF2; PAX8; CREB1 group (CREB1, ATF2, ATF4, CREB3, CREB3L1, CREB3L2, CREB3L4, CREB3L3, CREB5, ATF6B)
CREB1 group => TG
PAX8 => TG
TTF2 => TG
TTF1 => TG
100424899 [GNAS]/694289 [GNAS] -> ADCY1 group (ADCY1, ADCY2, ADCY3, ADCY4, ADCY5, ADCY6, ADCY7, ADCY8, ADCY9)
ADCY1 group -> 3',5'-Cyclic AMP
3',5'-Cyclic AMP -> PRKACG/PRKACB/PRKACA
PRKACG/PRKACB/PRKACA -> TTF1; TTF2; PAX8; CREB1 group
ASGR1/ASGR2 --- TG
DUOXA2 -> DUOX1/DUOX2
3-Iodo-L-tyrosine --- TG
3,5-Diiodo-L-tyrosine --- TG
Triiodothyronine --- TG
Thyroxine --- TG
LRP2 --- TG

Genes
GPX6 (100286832): glutathione peroxidase 6 precursor [K00432; EC 1.11.1.9]
100424899: neuroendocrine secretory protein 55 [K04632]
GSR (100425521): glutathione reductase, mitochondrial [K00383; EC 1.8.1.7]
TSHR (574251): thyrotropin receptor precursor [K04249]
ADCY3 (693523): adenylate cyclase type 3 [K08043; EC 4.6.1.1]
694289: guanine nucleotide-binding protein G(s) subunit alpha isoforms XLas isoform X2 [K04632]
ADCY7 (694730): adenylate cyclase type 7 [K08047; EC 4.6.1.1]
ADCY2 (695328): adenylate cyclase type 2 [K08042; EC 4.6.1.1]
ADCY8 (695792): adenylate cyclase type 8 isoform X1 [K08048; EC 4.6.1.1]
ATP1B4 (696160): protein ATP1B4 [K01540]
CREB3 (696350): cyclic AMP-responsive element-binding protein 3 [K09048]
ADCY1 (697230): adenylate cyclase type 1 isoform X1 [K08041; EC 4.6.1.1]
CREB5 (697718): cyclic AMP-responsive element-binding protein 5 isoform X1 [K09047]
CGA (697859): glycoprotein hormones alpha chain [K08522]
ATF2 (699072): cyclic AMP-dependent transcription factor ATF-2 isoform X1 [K04450]
HSP90B1 (699568): endoplasmin precursor [K09487]
SLC26A4 (699859): pendrin [K14702]
SERPINA7 (700439): thyroxine-binding globulin isoform X1 [K20734]
ATP1B1 (700443): sodium/potassium-transporting ATPase subunit beta-1 [K01540]
PRKACG (700652): cAMP-dependent protein kinase catalytic subunit gamma [K04345; EC 2.7.11.11]
PRKCB (701195): protein kinase C beta type [K19662; EC 2.7.11.13]
TG (701756): thyroglobulin [K10809]
PAX8 (701906): paired box protein Pax-8 isoform X6 [K09293]
PLCB2 (701951): 1-phosphatidylinositol 4,5-bisphosphate phosphodiesterase beta-2 [K05858; EC 3.1.4.11]
HSPA5 (703193): 78 kDa glucose-regulated protein precursor [K09490; EC 5.6.1.10]
ITPR1 (703669): inositol 1,4,5-trisphosphate receptor type 1 isoform X1 [K04958]
ATF4 (703965): cyclic AMP-dependent transcription factor ATF-4 [K04374]
FXYD2 (704049): sodium/potassium-transporting ATPase subunit gamma isoform X1 [K01538]
CANX (704794): calnexin isoform X2 [K08054]
ALB (704892): serum albumin precursor [K16141]
IYD (705471): iodotyrosine deiodinase 1 isoform X1 [K17231; EC 1.21.1.1]
GNAQ (705680): guanine nucleotide-binding protein G(q) subunit alpha [K04634]
LRP2 (705786): low-density lipoprotein receptor-related protein 2 [K06233]
TTR (705943): transthyretin precursor [K20731]
GPX8 (705965): probable glutathione peroxidase 8 isoform X2 [K00432; EC 1.11.1.9]
ATP1A3 (706513): sodium/potassium-transporting ATPase subunit alpha-3 [K01539; EC 7.2.2.13]
GPX1 (706732): glutathione peroxidase 1 [K00432; EC 1.11.1.9]
ADCY9 (706789): adenylate cyclase type 9 isoform X1 [K08049; EC 4.6.1.1]
ADCY6 (707978): adenylate cyclase type 6 isoform X1 [K08046; EC 4.6.1.1]
GPX5 (708014): epididymal secretory glutathione peroxidase precursor [K00432; EC 1.11.1.9]
GPX2 (708429): glutathione peroxidase 2 [K00432; EC 1.11.1.9]
ITPR2 (708714): inositol 1,4,5-trisphosphate receptor type 2 isoform X1 [K04959]
CREB1 (708717): cyclic AMP-responsive element-binding protein 1 [K05870]
TSHB (709374): thyrotropin subunit beta [K05251]
PDIA4 (709716): protein disulfide-isomerase A4 [K09582; EC 5.3.4.1]
PRKACB (709728): cAMP-dependent protein kinase catalytic subunit beta [K04345; EC 2.7.11.11]
ATP1A1 (710368): sodium/potassium-transporting ATPase subunit alpha-1 [K01539; EC 7.2.2.13]
TTF2 (711312): transcription termination factor 2 [K15173; EC 5.6.2.-]
DUOXA2 (712992): dual oxidase maturation factor 2 [K17232]
GPX3 (713057): glutathione peroxidase 3 precursor [K00432; EC 1.11.1.9]
DUOX1 (713126): dual oxidase 1 isoform X2 [K13411; EC 1.6.3.1, 1.11.1.-]
CREB3L1 (713391): cyclic AMP-responsive element-binding protein 3-like protein 1 isoform X1 [K09048]
DUOX2 (713906): dual oxidase 2 [K13411; EC 1.6.3.1, 1.11.1.-]
ADCY4 (714684): adenylate cyclase type 4 isoform X1 [K08044; EC 4.6.1.1]
CREB3L2 (714981): cyclic AMP-responsive element-binding protein 3-like protein 2 [K09048]
TTF1 (715002): transcription termination factor 1 [K15225]
GPX7 (715474): glutathione peroxidase 7 precursor [K00432; EC 1.11.1.9]
ADCY5 (715897): adenylate cyclase type 5 [K08045; EC 4.6.1.1]
CREB3L4 (715951): cyclic AMP-responsive element-binding protein 3-like protein 4 [K09048]
ATP1B2 (716093): sodium/potassium-transporting ATPase subunit beta-2 [K01540]
ATP1B3 (716682): sodium/potassium-transporting ATPase subunit beta-3 [K01540]
ATF6B (717050): cyclic AMP-dependent transcription factor ATF-6 beta isoform X1 [K09049]
PLCB3 (717764): 1-phosphatidylinositol 4,5-bisphosphate phosphodiesterase beta-3 [K05858; EC 3.1.4.11]
ITPR3 (718040): inositol 1,4,5-trisphosphate receptor type 3 isoform X1 [K04960]
PLCB1 (718387): 1-phosphatidylinositol 4,5-bisphosphate phosphodiesterase beta-1 [K05858; EC 3.1.4.11]
PRKCA (718412): protein kinase C alpha type [K02677; EC 2.7.11.13]
PLCB4 (718418): 1-phosphatidylinositol 4,5-bisphosphate phosphodiesterase beta-4 isoform X3 [K05858; EC 3.1.4.11]
PRKACA (718632): cAMP-dependent protein kinase catalytic subunit alpha isoform X1 [K04345; EC 2.7.11.11]
ATP1A4 (719623): sodium/potassium-transporting ATPase subunit alpha-4 isoform X1 [K01539; EC 7.2.2.13]
SLC5A5 (720060): sodium/iodide cotransporter [K14385]
ATP1A2 (720191): sodium/potassium-transporting ATPase subunit alpha-2 [K01539; EC 7.2.2.13]
PRKCG (720263): protein kinase C gamma type [K19663; EC 2.7.11.13]
TPO (721610): thyroid peroxidase [K00431; EC 1.11.1.8]
ASGR2 (721779): asialoglycoprotein receptor 2 isoform X1 [K10064]
ASGR1 (721786): asialoglycoprotein receptor 1 isoform X1 [K10063]
CREB3L3 (721825): cyclic AMP-responsive element-binding protein 3-like protein 3 isoform X1 [K09048]

Compounds on the reference map, across all species
H2O; NADPH; NADP+; Oxygen; Hydrogen peroxide; Glutathione; Calcium cation; D-Glucose 6-phosphate; D-Ribose 5-phosphate; Glutathione disulfide; Diacylglycerol; D-Xylulose 5-phosphate; Potassium cation; 3',5'-Cyclic AMP; Iodide; 3,5-Diiodo-L-tyrosine; D-myo-Inositol 1,4,5-trisphosphate; Sodium cation; Thyroxine; Triiodothyronine; 3-Iodo-L-tyrosine

Related pathways
Tyrosine metabolism; Glutathione metabolism; Calcium signaling pathway; Lysosome; Peroxisome; Tight junction

References
Ahad F and Ganie SA. Iodine, Iodine metabolism and Iodine deficiency disorders revisited. Indian J Endocrinol Metab 14:13-7 (2010)
Gillam MP and Kopp P. Genetic defects in thyroid hormone synthesis. Curr Opin Pediatr 13:364-72 (2001) doi:10.1097/00008480-200108000-00014
Rokita SE et al. Efficient use and recycling of the micronutrient iodide in mammals. Biochimie 92:1227-35 (2010) doi:10.1016/j.biochi.2010.02.013
Massart C et al. Cell biology of H2O2 generation in the thyroid: investigation of the control of dual oxidases (DUOX) activity in intact ex vivo thyroid tissue and cell lines. Mol Cell Endocrinol 343:32-44 (2011) doi:10.1016/j.mce.2011.05.047
Bizhanova A and Kopp P. Minireview: The sodium-iodide symporter NIS and pendrin in iodide homeostasis of the thyroid. Endocrinology 150:1084-90 (2009) doi:10.1210/en.2008-1437
Fong P. Thyroid iodide efflux: a team effort? J Physiol 589:5929-39 (2011) doi:10.1113/jphysiol.2011.218594
Song Y et al. Roles of hydrogen peroxide in thyroid physiology and disease. J Clin Endocrinol Metab 92:3764-73 (2007) doi:10.1210/jc.2007-0660
Kohn LD et al. Effects of thyroglobulin and pendrin on iodide flux through the thyrocyte. Trends Endocrinol Metab 12:10-6 (2001) doi:10.1016/S1043-2760(00)00337-4
Marino M and McCluskey RT. Role of thyroglobulin endocytic pathways in the control of thyroid hormone release. Am J Physiol Cell Physiol 279:C1295-306 (2000) doi:10.1152/ajpcell.2000.279.5.C1295
Rivolta CM and Targovnik HM. Molecular advances in thyroglobulin disorders. Clin Chim Acta 374:8-24 (2006) doi:10.1016/j.cca.2006.05.043
De La Vieja A et al. Molecular analysis of the sodium/iodide symporter: impact on thyroid and extrathyroid pathophysiology. Physiol Rev 80:1083-105 (2000) doi:10.1152/physrev.2000.80.3.1083
Ohye H and Sugawara M. Dual oxidase, hydrogen peroxide and thyroid diseases. Exp Biol Med (Maywood) 235:424-33 (2010) doi:10.1258/ebm.2009.009241
Targovnik HM et al. Genetics and phenomics of hypothyroidism and goiter due to thyroglobulin mutations. Mol Cell Endocrinol 322:44-55 (2010) doi:10.1016/j.mce.2010.01.009
Grasberger H. Defects of thyroidal hydrogen peroxide generation in congenital hypothyroidism. Mol Cell Endocrinol 322:99-106 (2010) doi:10.1016/j.mce.2010.01.029
Arvan P et al. Intracellular protein transport to the thyrocyte plasma membrane: potential implications for thyroid physiology. Thyroid 7:89-105 (1997) PMID:9086577
Vono-Toniolo J and Kopp P. Thyroglobulin gene mutations and other genetic defects associated with congenital hypothyroidism. Arq Bras Endocrinol Metabol 48:70-82 (2004) doi:10.1590/S0004-27302004000100009
Vitale G et al. Oxidative stress and the ageing endocrine system. Nat Rev Endocrinol 9:228-40 (2013) doi:10.1038/nrendo.2013.29
Calebiro D et al. Imaging of persistent cAMP signaling by internalized G protein-coupled receptors. J Mol Endocrinol 45:1-8 (2010) doi:10.1677/JME-10-0014
Newman CM et al. Amiodarone and the thyroid: a practical guide to the management of thyroid dysfunction induced by amiodarone therapy. Heart 79:121-7 (1998) PMID:9538302
